Motor proteins - Scyliorhinus canicula (smaller spotted catshark)
KEGG pathway scau04814
Organism: Scyliorhinus canicula (smaller spotted catshark) (Eukaryotes > Animals > other Vertebrates > Cartilaginous fishes)
Derived from the reference map by orthology, which does not show that the pathway is active here.
Class: Cellular Processes > Cell motility

Genes
  119952863: actin-like isoform X1 [K05692]
  119953286: actin-like [K05692]
  119972190: actin, cytoplasmic A3a-like [K05692]
  119972191: actin, cytoplasmic A3a-like [K05692]
  119972192: actin, cytoplasmic A3a-like isoform X1 [K05692]
  119972193: actin, cytoplasmic A3a-like [K05692]
  119972194: actin, non-muscle 6.2-like [K05692]
  119972195: actin, cytoplasmic A3a [K05692]
  119972196: actin, clone 403-like [K05692]
  119972351: actin-3-like isoform X1 [K05692]
  119972353: actin, cytoplasmic type 5-like isoform X1 [K05692]
  119972355: actin, cytoplasmic type 5-like [K05692]
  actb2 (119979110): (RefSeq) actin, cytoplasmic 2 [K05692]
  119958143: myosin light chain 3, skeletal muscle isoform-like isoform X1 [K05738]
  119973929: troponin C, slow skeletal and cardiac muscles [K05865]
  119955466: tubulin alpha chain-like [K07374]
  119955653: tubulin alpha chain-like [K07374]
  119955665: tubulin alpha chain-like [K07374]
  119955670: tubulin alpha chain-like [K07374]
  119955674: tubulin alpha chain-like [K07374]
  119955676: tubulin alpha-3 chain-like isoform X1 [K07374]
  119955679: tubulin alpha chain-like [K07374]
  119955681: tubulin alpha chain-like [K07374]
  119955688: tubulin alpha-1C chain-like [K07374]
  119955720: tubulin alpha-3 chain-like [K07374]
  119958106: tubulin alpha chain [K07374]
  119958107: tubulin alpha chain [K07374]
  119958108: tubulin alpha-1A chain [K07374]
  119958109: tubulin alpha-1C chain [K07374]
  119962181: tubulin alpha-4A chain-like [K07374]
  119962182: tubulin alpha-4A chain-like [K07374]
  119962183: tubulin alpha-4A chain-like [K07374]
  119962184: tubulin alpha-1A chain-like [K07374]
  119962186: tubulin alpha-1D chain [K07374]
  119962187: tubulin alpha-1D chain-like [K07374]
  119950674: LOW QUALITY PROTEIN: tubulin beta-4B chain-like [K07375]
  119955589: tubulin beta chain-like isoform X2 [K07375]
  119955626: tubulin beta chain-like [K07375]
  119955627: tubulin beta chain-like [K07375]
  119960793: tubulin beta chain [K07375]
  tubb1 (119969378): (RefSeq) tubulin beta-1 chain [K07375]
  119969399: tubulin beta chain-like [K07375]
  119971222: tubulin beta-3 chain [K07375]
  tubb5 (119972258): (RefSeq) tubulin beta-5 chain [K07375]
  119975861: tubulin beta chain [K07375]
  119979513: tubulin beta-4B chain [K07375]
  myo3b (119961922): (RefSeq) myosin-IIIb isoform X1 [K08834; EC 2.7.11.1]
  myo3a (119966450): (RefSeq) myosin-IIIa isoform X1 [K08834; EC 2.7.11.1]
  119959872: myosin regulatory light chain 2, ventricular/cardiac muscle isoform [K10351]
  119953638: myosin-10 isoform X1 [K10352]
  119956378: myosin-9-like isoform X1 [K10352]
  myh11b (119978140): (RefSeq) myosin-11 isoform X1 [K10352]
  myo1f (119953194): (RefSeq) unconventional myosin-If [K10356]
  myo1d (119954098): (RefSeq) unconventional myosin-Id isoform X1 [K10356]
  119958077: LOW QUALITY PROTEIN: unconventional myosin-Ib-like [K10356]
  myo1b (119961796): (RefSeq) unconventional myosin-Ib isoform X1 [K10356]
  119972345: unconventional myosin-Id-like [K10356]
  119974359: unconventional myosin-Ic-like [K10356]
  119974360: unconventional myosin-Ic-like [K10356]
  myo1ea (119975215): (RefSeq) unconventional myosin-Ie isoform X1 [K10356]
  myo1ha (119975525): (RefSeq) unconventional myosin-Ih isoform X1 [K10356]
  119953728: unconventional myosin-Va-like isoform X1 [K10357]
  myo5b (119962641): (RefSeq) unconventional myosin-Vb isoform X1 [K10357]
  myo5aa (119974184): (RefSeq) unconventional myosin-Va isoform X1 [K10357]
  myo5c (119974553): (RefSeq) unconventional myosin-Vc isoform X1 [K10357]
  myo6a (119969360): (RefSeq) LOW QUALITY PROTEIN: myosin VIa [K10358]
  myo7aa (119977171): (RefSeq) myosin VIIAa isoform X1 [K10359]
  myo9bl (119952944): unconventional myosin-IXb [K10360]
  myo9aa (119956776): (RefSeq) unconventional myosin-IXAa isoform X1 [K10360]
  myo15b (119952916): (RefSeq) unconventional myosin-XV [K10361]
  119979034: LOW QUALITY PROTEIN: unconventional myosin-XV [K10361]
  119974608: unconventional myosin-XVIIIb-like isoform X1 [K10362]
  myo18ab (119974932): (RefSeq) unconventional myosin-XVIIIa isoform X1 [K10362]
  119954886: F-actin-capping protein subunit alpha-2 [K10364]
  119973135: F-actin-capping protein subunit alpha-2-like [K10364]
  capza1b (119978134): (RefSeq) F-actin-capping protein subunit alpha-1b isoform X1 [K10364]
  capzb (119979383): (RefSeq) F-actin-capping protein subunit beta isoform X1 [K10365]
  119973316: troponin I, slow skeletal muscle-like [K10371]
  119973318: troponin I, slow skeletal muscle-like isoform X1 [K10371]
  119978620: troponin I, slow skeletal muscle-like isoform X1 [K10371]
  tnnt1 (119956535): (RefSeq) troponin T, slow skeletal muscle isoform X1 [K10372]
  119956740: tropomyosin alpha-1 chain isoform X1 [K10373]
  119962736: tropomyosin alpha-1 chain-like isoform X1 [K10373]
  119953033: tropomyosin alpha-1 chain isoform X1 [K10375]
  tubg1 (119954537): (RefSeq) tubulin gamma-1 chain [K10389]
  tubd1 (119969775): (RefSeq) tubulin delta chain [K10390]
  tube1 (119967311): (RefSeq) tubulin epsilon chain isoform X1 [K10391]
  kif1aa (119976268): (RefSeq) kinesin-like protein KIF1A isoform X1 [K10392]
  kif1b (119979299): (RefSeq) kinesin-like protein KIF1B isoform X1 [K10392]
  119962720: LOW QUALITY PROTEIN: kinesin-like protein KIF24 [K10393]
  kif2a (119962839): (RefSeq) kinesin-like protein KIF2A isoform X1 [K10393]
  kif2c (119964502): (RefSeq) kinesin-like protein KIF2C isoform X1 [K10393]
  kif3a (119965402): (RefSeq) kinesin-like protein KIF3A isoform X1 [K10394]
  kif4 (119951730): (RefSeq) LOW QUALITY PROTEIN: kinesin family member 4 [K10395]
  kif5c (119962107): (RefSeq) kinesin heavy chain [K10396; EC 5.6.1.3]
  119966490: kinesin-1 heavy chain isoform X1 [K10396; EC 5.6.1.3]
  kif6 (119967033): (RefSeq) kinesin-like protein KIF6 isoform X1 [K10397]
  kif9 (119972361): (RefSeq) kinesin-like protein KIF9 isoform X1 [K10397]
  kif11 (119979572): (RefSeq) kinesin-like protein KIF11 isoform X1 [K10398]
  kif15 (119965777): (RefSeq) kinesin-like protein KIF15-A isoform X1 [K10400]
  119956306: kinesin-like protein KIF18A isoform X1 [K10401]
  kif18a (119971954): kinesin-like protein KIF18A [K10401]
  kif20bb (119950637): (RefSeq) kinesin-like protein KIF20B isoform X1 [K10402]
  kif20a (119965084): (RefSeq) kinesin-like protein KIF20A isoform X1 [K10402]
  zgc:56231 (119972529): (RefSeq) kinesin-like protein KIF20A isoform X1 [K10402]
  kif22 (119955059): (RefSeq) kinesin-like protein KIF22 [K10403]
  kif26ab (119953534): (RefSeq) kinesin-like protein KIF26A isoform X1 [K10404]
  kif26ba (119975709): (RefSeq) LOW QUALITY PROTEIN: kinesin-like protein KIF26B [K10404]
  kifc1 (119975874): (RefSeq) kinesin-like protein KIFC1 isoform X1 [K10405; EC 5.6.1.4]
  kifl (119969906): (RefSeq) kinesin-like protein KIN-14I [K10406]
  kifc3 (119971454): (RefSeq) kinesin-like protein KIFC3 isoform X1 [K10406]
  klc1a (119953415): (RefSeq) kinesin light chain 1 isoform X1 [K10407]
  klc3 (119957706): (RefSeq) kinesin light chain 3 isoform X1 [K10407]
  dnah9 (119953293): dynein heavy chain 9, axonemal-like [K10408]
  119953684: LOW QUALITY PROTEIN: dynein heavy chain 17, axonemal-like [K10408]
  dnah2 (119958348): (RefSeq) LOW QUALITY PROTEIN: dynein heavy chain 2, axonemal [K10408]
  dnah7 (119961790): (RefSeq) dynein heavy chain 7, axonemal [K10408]
  119962304: dynein heavy chain 11, axonemal-like [K10408]
  dnah5 (119966044): (RefSeq) dynein heavy chain 5, axonemal [K10408]
  119966149: dynein heavy chain 11, axonemal-like isoform X1 [K10408]
  dnah5l (119966350): (RefSeq) dynein heavy chain 5, axonemal [K10408]
  119966916: dynein heavy chain 14, axonemal-like [K10408]
  119966923: dynein heavy chain 8, axonemal-like [K10408]
  119966976: dynein heavy chain 8, axonemal-like isoform X1 [K10408]
  dnah6 (119970145): (RefSeq) dynein heavy chain 6, axonemal isoform X1 [K10408]
  119971355: dynein heavy chain 5, axonemal-like [K10408]
  119973221: dynein heavy chain 3, axonemal-like [K10408]
  dnah1 (119973767): (RefSeq) LOW QUALITY PROTEIN: dynein heavy chain 1, axonemal [K10408]
  dnah12 (119974028): (RefSeq) dynein heavy chain 12, axonemal [K10408]
  119977131: LOW QUALITY PROTEIN: dynein heavy chain 10, axonemal-like [K10408]
  dnah3 (119978704): (RefSeq) dynein heavy chain 3, axonemal isoform X1 [K10408]
  dnai1.2 (119962704): (RefSeq) dynein, axonemal, intermediate chain 1, paralog 2 isoform X1 [K10409]
  119966822: axonemal dynein light intermediate polypeptide 1-like [K10410]
  dnali1 (119968354): (RefSeq) axonemal dynein light intermediate polypeptide 1 [K10410]
  dnal1 (119955728): (RefSeq) dynein light chain 1, axonemal [K10411]
  119956460: dynein light chain 4, axonemal-like [K10412]
  dync1h1 (119952990): (RefSeq) cytoplasmic dynein 1 heavy chain 1 isoform X1 [K10413]
  dync2h1 (119977114): cytoplasmic dynein 2 heavy chain 1 isoform X1 [K10414]
  119958174: cytoplasmic dynein 1 intermediate chain 2-like [K10415]
  dync1i2b (119961908): (RefSeq) cytoplasmic dynein 1 intermediate chain 2 isoform X1 [K10415]
  dync1i1a (119966203): cytoplasmic dynein 1 intermediate chain 1 isoform X1 [K10415]
  dync1li1 (119966357): (RefSeq) cytoplasmic dynein 1 light intermediate chain 1 isoform X1 [K10416]
  dync1li2 (119971078): (RefSeq) cytoplasmic dynein 1 light intermediate chain 2 isoform X1 [K10416]
  119973312: LOW QUALITY PROTEIN: cytoplasmic dynein 1 light intermediate chain 1-like [K10416]
  dync2li1 (119974590): (RefSeq) cytoplasmic dynein 2 light intermediate chain 1 isoform X1 [K10417]
  119963156: dynein light chain 2, cytoplasmic-like [K10418]
  119963654: dynein light chain 2, cytoplasmic-like [K10418]
  119974991: dynein light chain 2, cytoplasmic [K10418]
  119969689: dynein light chain roadblock-type 2-like [K10419]
  dynlrb2 (119971105): (RefSeq) dynein light chain roadblock-type 2 isoform X1 [K10419]
  dynlt1a (119965832): dynein light chain Tctex-type 1-like isoform X1 [K10420]
  dynlt3 (119969025): (RefSeq) dynein light chain Tctex-type 3 isoform X1 [K10420]
  119971869: dynein light chain Tctex-type 1-like [K10420]
  dctn2 (119977076): (RefSeq) LOW QUALITY PROTEIN: dynactin subunit 2 [K10424]
  dctn3 (119962702): (RefSeq) dynactin subunit 3 [K10425]
  dctn4 (119965450): (RefSeq) dynactin subunit 4 isoform X1 [K10426]
  dctn5 (119978419): (RefSeq) dynactin subunit 5 [K10427]
  dctn6 (119963341): (RefSeq) dynactin subunit 6 [K10428]
  dnai2b (119953619): (RefSeq) dynein intermediate chain 2, axonemal [K11143]
  cenpe (119970219): centromeric protein E [K11498]
  119969421: troponin C, skeletal muscle-like [K12042]
  119971745: troponin I, fast skeletal muscle-like [K12043]
  119978816: troponin T, cardiac muscle-like isoform X1 [K12045]
  tnnt3a (119971742): (RefSeq) troponin T type 3a (skeletal, fast) isoform X1 [K12046]
  119973311: troponin T, fast skeletal muscle-like isoform X1 [K12046]
  acta2 (119979328): (RefSeq) actin, aortic smooth muscle [K12313]
  119957899: actin, alpha cardiac muscle 1 [K12314]
  119958929: actin, alpha cardiac muscle 1-like [K12314]
  myo10 (119966010): (RefSeq) unconventional myosin-X isoform X1 [K12559]
  119954251: myosin light chain 4-like [K12750]
  119972366: myosin light chain 1, cardiac muscle-like isoform X1 [K12750]
  119958166: myosin light polypeptide 6-like isoform X1 [K12751]
  119963464: myosin light chain 5-like [K12753]
  myl7 (119957418): (RefSeq) myosin regulatory light chain 2, atrial isoform isoform X1 [K12754]
  119969614: myosin regulatory light polypeptide 9 [K12755]
  119974911: myosin regulatory light chain 2, ventricular/cardiac muscle isoform-like [K12756]
  myl12.1 (119972458): (RefSeq) myosin, light chain 12, 1 [K12757]
  hook3 (119963450): (RefSeq) protein Hook homolog 3 isoform X1 [K16536]
  actr1b (119957444): (RefSeq) actin related protein 1B [K16575]
  119979441: alpha-centractin [K16575]
  actr10 (119954626): (RefSeq) actin-related protein 10 isoform X1 [K16576]
  bicdl1 (119963270): BICD family-like cargo adapter [K16756]
  119974748: BICD family-like cargo adapter [K16756]
  kif23 (119974439): (RefSeq) kinesin-like protein KIF23 isoform X1 [K17387]
  myo16 (119977392): (RefSeq) LOW QUALITY PROTEIN: unconventional myosin-XVI [K17481]
  kif13a (119965950): (RefSeq) LOW QUALITY PROTEIN: kinesin-like protein KIF13A [K17914]
  119976058: LOW QUALITY PROTEIN: kinesin-like protein KIF13B [K17914]
  kif14 (119964805): (RefSeq) kinesin-like protein KIF14 isoform X1 [K17915]
  kif16ba (119971452): (RefSeq) kinesin-like protein KIF16B isoform X1 [K17916]
  kif25 (119969551): (RefSeq) kinesin-like protein KIF25 [K18627]
  kif7 (119974463): (RefSeq) kinesin-like protein kif7 isoform X1 [K18806]
  kif3b (119969592): (RefSeq) kinesin-like protein KIF3B isoform X1 [K20196]
  kif3ca (119967477): LOW QUALITY PROTEIN: kinesin-like protein KIF3C [K20197]
  kif17 (119979479): (RefSeq) kinesin-like protein KIF17 [K20198]
  119976212: unconventional myosin-VIIa-like isoform X1 [K21868]
  kif21a (119973337): (RefSeq) kinesin-like protein KIF21A isoform X1 [K24185]
  kif21b (119978077): (RefSeq) kinesin-like protein KIF21B [K24185]
  119970367: kinesin-like protein KIF27 isoform X1 [K24186]
  119953347: myosin-1B [K24220]
  119953348: myosin-4-like isoform X1 [K24220]
  119953769: myosin-4-like [K24220]
  119953770: myosin-4 [K24220]
  119966620: myosin-7-like [K24220]
  119969176: myosin-7-like [K24220]
  dnai3 (119964126): (RefSeq) dynein intermediate chain 3, axonemal [K24722]
  dnai4 (119964668): (RefSeq) LOW QUALITY PROTEIN: dynein intermediate chain 4, axonemal [K24723]
  kifap3a (119964706): kinesin-associated protein 3 [K25388]
  119975923: dynein light chain Tctex-type protein 2-like [K25419]
  dynlt4 (119964507): tctex1 domain-containing protein 1 [K25420]
  dynlt5 (119964670): (RefSeq) tctex1 domain-containing protein 1 [K25421]
  myo19 (119974838): unconventional myosin-XIX isoform X1 [K25838]
  kif19 (119953423): (RefSeq) kinesin-like protein KIF19 [K26157]
  si:dkey-26i13.8 (119978893): (RefSeq) kinesin-like protein KIF19 isoform X1 [K26157]
